# Carbon fixation in photosynthetic organisms - Natrinema sp. J7-2
KEGG pathway nat00710
Organism: Natrinema sp. J7-2 (Prokaryotes > Archaea > Methanobacteriota > Natrinema)
Genes are placed on KEGG's reference pathway by orthology. The organism may not use every step.
Only part of this genome's gene assignments is listed here.
Class: Metabolism > Energy metabolism

CAM (Crassulacean acid metabolism), dark (module M00168, complete in this genome):
1) Phosphoenolpyruvate + CO2 => Oxaloacetate. Orthophosphate + Oxaloacetate <=> H2O + Phosphoenolpyruvate + CO2 (R00345, EC 4.1.1.31). Catalysed by phosphoenolpyruvate carboxylase: NJ7G_1274.
2) Oxaloacetate => (S)-Malate. (S)-Malate + NAD+ <=> Oxaloacetate + NADH + H+ (R00342, EC 1.1.1.37). Catalysed by malate dehydrogenase: NJ7G_0417.

Reductive pentose phosphate cycle (Calvin cycle) (module M00165, partly present):
1) CO2 + D-Ribulose 1,5-bisphosphate => 3-Phospho-D-glycerate. D-Ribulose 1,5-bisphosphate + CO2 + H2O <=> 2 3-Phospho-D-glycerate (R00024, EC 4.1.1.39). Catalysed by ribulose-bisphosphate carboxylase large chain: NJ7G_0819.
2) 3-Phospho-D-glycerate => 3-Phospho-D-glyceroyl phosphate. ATP + 3-Phospho-D-glycerate <=> ADP + 3-Phospho-D-glyceroyl phosphate (R01512, EC 2.7.2.3). Catalysed by phosphoglycerate kinase: NJ7G_3307.
3) 3-Phospho-D-glyceroyl phosphate => D-Glyceraldehyde 3-phosphate. D-Glyceraldehyde 3-phosphate + Orthophosphate + NAD+ <=> 3-Phospho-D-glyceroyl phosphate + NADH + H+ (R01061, EC 1.2.1.59). Catalysed by glyceraldehyde-3-phosphate dehydrogenase (NAD(P)+) (phosphorylating): NJ7G_0220. Alternatively: D-Glyceraldehyde 3-phosphate + Orthophosphate + NADP+ <=> 3-Phospho-D-glyceroyl phosphate + NADPH + H+ (R01063, EC 1.2.1.59). Catalysed by glyceraldehyde-3-phosphate dehydrogenase (NAD(P)+) (phosphorylating): NJ7G_0220.
4) D-Glyceraldehyde 3-phosphate <=> Glycerone phosphate (R01015, EC 5.3.1.1). Catalysed by triosephosphate isomerase (TIM): NJ7G_0774.
5) D-Glyceraldehyde 3-phosphate + Glycerone phosphate => D-Fructose 1,6-bisphosphate. D-Fructose 1,6-bisphosphate <=> Glycerone phosphate + D-Glyceraldehyde 3-phosphate (R01068, EC 4.1.2.13). Catalysed by fructose-bisphosphate aldolase, class I: NJ7G_3648.
6) D-Fructose 1,6-bisphosphate => D-Fructose 6-phosphate. D-Fructose 1,6-bisphosphate + H2O <=> D-Fructose 6-phosphate + Orthophosphate (R00762, EC 3.1.3.11). Catalysed by fructose-1,6-bisphosphatase I: NJ7G_3647.
7) D-Fructose 6-phosphate + D-Glyceraldehyde 3-phosphate => D-Erythrose 4-phosphate + D-Xylulose 5-phosphate. Reaction R01067.
8) D-Erythrose 4-phosphate + Glycerone phosphate => Sedoheptulose 1,7-bisphosphate. Sedoheptulose 1,7-bisphosphate <=> Glycerone phosphate + D-Erythrose 4-phosphate (R01829, EC 4.1.2.13). Catalysed by fructose-bisphosphate aldolase, class I: NJ7G_3648.
9) From the product of step 7: D-Erythrose 4-phosphate + D-Fructose 6-phosphate => Sedoheptulose 7-phosphate + D-Glyceraldehyde 3-phosphate. Reaction R08575.
10) From the product of step 8: Sedoheptulose 1,7-bisphosphate => Sedoheptulose 7-phosphate. Reaction R01845.
11) Sedoheptulose 7-phosphate + D-Glyceraldehyde 3-phosphate => D-Ribose 5-phosphate + D-Xylulose 5-phosphate. Reaction R01641.
12) D-Ribose 5-phosphate <=> D-Ribulose 5-phosphate (R01056, EC 5.3.1.6). Catalysed by ribose 5-phosphate isomerase A: NJ7G_0438.
13) From the product of step 11: D-Xylulose 5-phosphate => D-Ribulose 5-phosphate. Reaction R01529.
14) D-Ribulose 5-phosphate => D-Ribulose 1,5-bisphosphate. Reaction R01523.

Further reactions:
Oxaloacetate => Phosphoenolpyruvate. ATP + Oxaloacetate <=> ADP + Phosphoenolpyruvate + CO2 (R00341, EC 4.1.1.49). Catalysed by phosphoenolpyruvate carboxykinase (ATP): NJ7G_3047.
(S)-Malate <=> Pyruvate + CO2. (S)-Malate + NADP+ <=> Pyruvate + CO2 + NADPH + H+ (R00216, EC 1.1.1.40). Catalysed by malate dehydrogenase (oxaloacetate-decarboxylating)(NADP+): NJ7G_1467.

Modules complete in this genome:
CAM (Crassulacean acid metabolism), dark (M00168)
